A KEGG organism pathway
Organism: Paucibacter sp. KCTC 42545 (Prokaryotes > Bacteria > Betaproteobacteria > Roseateles)
Genes are placed on KEGG's reference pathway by orthology. The organism may not use every step.
Only part of this genome's gene assignments is listed here.

[Genes]
AT984_08565: exodeoxyribonuclease III [K01142; EC 3.1.11.2]
AT984_17505: exodeoxyribonuclease III [K01142; EC 3.1.11.2]
AT984_21490: 3-methyladenine DNA glycosylase [K01246; EC 3.2.2.20]
AT984_11280: DNA-3-methyladenine glycosylase [K01247; EC 3.2.2.21]
ligA (AT984_08915): aromatic ring-opening dioxygenase LigA [K01972; EC 6.5.1.2]
AT984_03965: DNA polymerase I [K02335; EC 2.7.7.7]
AT984_01690: A\/G-specific adenine glycosylase [K03575; EC 3.2.2.31]
AT984_21685: uracil-DNA glycosylase [K03648; EC 3.2.2.27]
AT984_03775: single-stranded-DNA-specific exonuclease RecJ [K07462; EC 3.1.-.-]
AT984_01685: formamidopyrimidine-DNA glycosylase [K10563; EC 3.2.2.23, 4.2.99.18]
AT984_07540: endonuclease III [K10773; EC 3.2.2.-, 4.2.99.18]
AT984_06880: hypothetical protein [K13529; EC 3.2.2.21]
AT984_00310: hypothetical protein [K21929; EC 3.2.2.27]

This pathway is Base excision repair - Paucibacter sp. KCTC 42545.
KEGG pathway pkt03410
Class: Genetic Information Processing > Replication and repair
